Oxidative phosphorylation in Nocardioides luteus

Class: Energy metabolism. Proteins placed by automatic annotation (unreviewed entries).

Member: cytochrome-c oxidase (EC 7.1.1.9). Genes: UG56_021415 (A0A1J4MZL4)
  4 Fe(II)-[cytochrome c] + O2 + 8 H(+)(in) = 4 Fe(III)-[cytochrome c] + 2 H2O + 4 H(+)(out) [RHEA:11436]
